Lipoprotein biosynthesis (signal peptide cleavage) in Phytopseudomonas argentinensis

Class: Protein modification. Proteins placed by automatic annotation (unreviewed entries).

Other members. Genes: lspA (SAMN05216602_4498, A0A1I3PX19)
